Organism: Triticum turgidum
Source: MapMan bin assignment (PLAZA 5.0)

Genes assigned to this bin (8):
TRITD1Av1G154960 TRITD1Bv1G141750 TRITD3Av1G269650 TRITD3Bv1G264260 TRITD6Av1G063930 TRITD6Av1G179440 TRITD6Bv1G072570 TRITD6Bv1G168290

MapMan bin: Vesicle trafficking > post-Golgi trafficking > coat protein recruiting > ARF-GTPase activation > class III ARF-GAP protein
Identifier: 22.3.2.3.3
Parent bin: Vesicle trafficking > post-Golgi trafficking > coat protein recruiting > ARF-GTPase activation
